Other types of O-glycan biosynthesis - Segniliparus rotundus
KEGG pathway srt00514
Organism: Segniliparus rotundus (Prokaryotes > Bacteria > Actinomycetota > Segniliparus)
The steps and any description are KEGG's general ones. This genome's genes are matched to them by orthology.
Class: Metabolism > Glycan biosynthesis and metabolism

[Reactions]
- Dolichyl phosphate D-mannose + [Protein]-L-serine <=> Dolichyl phosphate + G13027 (R07620, EC 2.4.1.109). Catalysed by dolichyl-phosphate-mannose-protein mannosyltransferase: Srot_0846.
